Glycolysis / Gluconeogenesis in Buchnera aphidicola Tuberolachnus salignus BTs
Subsystem of EMBL GEMs Buchnera aphidicola Tuberolachnus salignus BTs, a genome-scale metabolic model of Buchnera aphidicola Tuberolachnus salignus BTs. It holds 9 reactions and 11 genes.
The model file names no subsystems; reactions are grouped by the subsystem or pathway that their identifiers have in BiGG, VMH, KEGG or MetaCyc, so a group may be only a fragment of its pathway.

reaction | equation | compartment | EC | gene rule | PMID
Enolase | D-Glycerate 2-phosphate <-> H2O + Phosphoenolpyruvate | cytosol | 4.2.1.11 | WP_075472742.1 | -
Pyruvate kinase | ADP + H+ + Phosphoenolpyruvate -> ATP + Pyruvate | cytosol | 2.7.1.40 | WP_075472617.1 | -
Pyruvate dehydrogenase | CoA + NAD+ + Pyruvate -> Acetyl-CoA + CO2 + NADH | cytosol | 2.3.1.12 | WP_075472488.1 and WP_075472490.1 and WP_075472492.1 | -
Phosphofructokinase | ATP + D-Fructose 6-phosphate -> ADP + D-Fructose 1,6-bisphosphate + H+ | cytosol | 2.7.1.11 | WP_075472593.1 | -
Fructose-bisphosphate aldolase | D-Fructose 1,6-bisphosphate <-> Dihydroxyacetone phosphate + Glyceraldehyde 3-phosphate | cytosol | 4.1.2.13 | WP_075472777.1 | -
Triose-phosphate isomerase | Dihydroxyacetone phosphate <-> Glyceraldehyde 3-phosphate | cytosol | 5.3.1.1 | WP_075472595.1 | -
Glyceraldehyde-3-phosphate dehydrogenase | Glyceraldehyde 3-phosphate + NAD+ + Phosphate <-> 3-Phospho-D-glyceroyl phosphate + H+ + NADH | cytosol | 1.2.1.59 | WP_075472581.1 | -
Phosphoglycerate kinase | 3-Phospho-D-glycerate + ATP <-> 3-Phospho-D-glyceroyl phosphate + ADP | cytosol | 2.7.2.3 | WP_075472775.1 | -
Phosphoglycerate mutase | D-Glycerate 2-phosphate <-> 3-Phospho-D-glycerate | cytosol | 5.4.2.12 | WP_075472591.1 | -